L-proline degradation into L-glutamate in Paenibacillus validus

Class: Amino-acid degradation. Proteins placed by automatic annotation (unreviewed entries).

Sub-pathway: L-glutamate from L-proline
Step 1 of 2: proline dehydrogenase (EC 1.5.5.2). Genes: GNP93_01915 (A0A7X2Z6X1)
  L-proline + a quinone = (S)-1-pyrroline-5-carboxylate + a quinol + H(+) [RHEA:23784]
